Organism: Spirochaeta africana DSM 8902. Proteins placed by automatic annotation (unreviewed entries).

Sub-pathway: L-tryptophan from chorismate
Step 1 of 5: anthranilate synthase (EC 4.1.3.27). Genes: trpE (Spiaf_2551, H9UM38)
  chorismate + L-glutamine = anthranilate + pyruvate + L-glutamate + H(+) [RHEA:21732]
Step 2 of 5: anthranilate phosphoribosyltransferase (EC 2.4.2.18). Genes: trpD (Spiaf_2550, H9UM37)
  N-(5-phospho-beta-D-ribosyl)anthranilate + diphosphate = 5-phospho-alpha-D-ribose 1-diphosphate + anthranilate [RHEA:11768]
Step 4 of 5: indole-3-glycerol-phosphate synthase (EC 4.1.1.48); phosphoribosylanthranilate isomerase (EC 5.3.1.24). Genes: trpF (Spiaf_2549, H9UM36)
  1-(2-carboxyphenylamino)-1-deoxy-D-ribulose 5-phosphate + H(+) = (1S,2R)-1-C-(indol-3-yl)glycerol 3-phosphate + CO2 + H2O [RHEA:23476]
  N-(5-phospho-beta-D-ribosyl)anthranilate = 1-(2-carboxyphenylamino)-1-deoxy-D-ribulose 5-phosphate [RHEA:21540]
Step 5 of 5: tryptophan synthase (EC 4.2.1.20). Genes: trpB (Spiaf_2367, H9ULK6), trpA (Spiaf_2547, H9UM34), trpB (Spiaf_2548, H9UM35)
  (1S,2R)-1-C-(indol-3-yl)glycerol 3-phosphate + L-serine = D-glyceraldehyde 3-phosphate + L-tryptophan + H2O [RHEA:10532]

Pathway: L-tryptophan biosynthesis (amino-acid biosynthesis) in Spirochaeta africana DSM 8902.
